Cytoskeleton organisation > cytoskeleton-plasma membrane-cell wall interface > microtubule - plasma membrane linkage regulator (IQD13)
Oryza sativa ssp. japonica, MapMan bin assignment (PLAZA 5.0)

Identifier: 20.6.2
Parent bin: Cytoskeleton organisation > cytoskeleton-plasma membrane-cell wall interface

Genes assigned to this bin (1):
- LOC4324972 (protein IQ-DOMAIN 13)
